L-proline degradation into L-glutamate in Streptomyces triticirhizae

Class: Amino-acid degradation. Proteins placed by automatic annotation (unreviewed entries).

Sub-pathway: L-glutamate from L-proline
Step 1 of 2: proline dehydrogenase (EC 1.5.5.2). Genes: EBN88_25145 (A0A3M2LCR1)
  L-proline + a quinone = (S)-1-pyrroline-5-carboxylate + a quinol + H(+) [RHEA:23784]
Step 2 of 2: L-glutamate gamma-semialdehyde dehydrogenase (EC 1.2.1.88). Genes: pruA (EBN88_25140, A0A3M2L4B1)
  L-glutamate 5-semialdehyde + NAD(+) + H2O = L-glutamate + NADH + 2 H(+) [RHEA:30235]
